Pyrimidine metabolism - Skermanella mucosa
KEGG pathway smuc00240
Organism: Skermanella mucosa (Prokaryotes > Bacteria > Alphaproteobacteria > Skermanella)
Derived from the reference map by orthology, which does not show that the pathway is active here.
Class: Metabolism > Nucleotide metabolism

[Pyrimidine degradation, uracil => beta-alanine, thymine => 3-aminoisobutanoate (module M00046, complete in this genome)]
1) Uracil <=> 5,6-Dihydrouracil. 5,6-Dihydrouracil + NAD+ <=> Uracil + NADH + H+ (R00977, EC 1.3.1.1). Catalysed by dihydropyrimidine dehydrogenase (NAD+) subunit PreT: JL100_008430; dihydropyrimidine dehydrogenase (NAD+) subunit PreA: preA (JL100_008435).
2) 5,6-Dihydrouracil <=> 3-Ureidopropionate. 5,6-Dihydrouracil + H2O <=> 3-Ureidopropionate (R02269, EC 3.5.2.2). Catalysed by dihydropyrimidinase: hydA (JL100_003655), hydA (JL100_014835).
3) 3-Ureidopropionate => beta-Alanine. 3-Ureidopropionate + H2O <=> beta-Alanine + CO2 + Ammonia (R00905, EC 3.5.1.6). Catalysed by beta-ureidopropionase / N-carbamoyl-L-amino-acid hydrolase: JL100_003610, JL100_013815.
4) New starting compound: Thymine <=> (R)-5,6-Dihydrothymine. (R)-5,6-Dihydrothymine + NAD+ <=> Thymine + NADH + H+ (R11026, EC 1.3.1.1). Catalysed by dihydropyrimidine dehydrogenase (NAD+) subunit PreT: JL100_008430; dihydropyrimidine dehydrogenase (NAD+) subunit PreA: preA.
5) (R)-5,6-Dihydrothymine <=> (R)-3-Ureidoisobutyrate. (R)-5,6-Dihydrothymine + H2O <=> (R)-3-Ureidoisobutyrate (R03055, EC 3.5.2.2). Catalysed by dihydropyrimidinase: hydA.
6) (R)-3-Ureidoisobutyrate => (R)-3-Amino-2-methylpropanoate. (R)-3-Ureidoisobutyrate + H2O <=> (R)-3-Amino-2-methylpropanoate + CO2 + Ammonia (R04666, EC 3.5.1.6). Catalysed by beta-ureidopropionase / N-carbamoyl-L-amino-acid hydrolase: JL100_003610, JL100_013815.

[Pyrimidine ribonucleotide biosynthesis, UMP => UDP/UTP,CDP/CTP (module M00052, complete in this genome)]
1) UMP <=> UDP. ATP + UMP <=> ADP + UDP (R00158, EC 2.7.4.22). Catalysed by uridylate kinase: pyrH (JL100_014515).
2) UDP <=> UTP. ATP + UDP <=> ADP + UTP (R00156, EC 2.7.4.6). Catalysed by nucleoside-diphosphate kinase: ndk (JL100_007575).
3) UTP => CTP. ATP + UTP + Ammonia <=> ADP + Orthophosphate + CTP (R00571, EC 6.3.4.2). Catalysed by CTP synthase: JL100_012290. Alternatively: ATP + UTP + L-Glutamine + H2O <=> ADP + Orthophosphate + CTP + L-Glutamate (R00573, EC 6.3.4.2). Catalysed by CTP synthase: JL100_012290.
4) CTP <=> CDP. ATP + CDP <=> ADP + CTP (R00570, EC 2.7.4.6). Catalysed by nucleoside-diphosphate kinase: ndk.

[De novo pyrimidine biosynthesis, glutamine (+ PRPP) => UMP (module M00051, partly present)]
1) L-Glutamine => Carbamoyl phosphate. 2 ATP + L-Glutamine + HCO3- + H2O <=> 2 ADP + Orthophosphate + L-Glutamate + Carbamoyl phosphate (R00575, EC 6.3.5.5). Catalysed by carbamoyl-phosphate synthase large subunit: carB (JL100_000250); carbamoyl-phosphate synthase small subunit: carA (JL100_011850).
2) Carbamoyl phosphate => N-Carbamoyl-L-aspartate. Carbamoyl phosphate + L-Aspartate <=> Orthophosphate + N-Carbamoyl-L-aspartate (R01397, EC 2.1.3.2). Catalysed by aspartate carbamoyltransferase catalytic subunit: pyrB (JL100_013715), pyrB (JL100_026180).
3) N-Carbamoyl-L-aspartate <=> (S)-Dihydroorotate. (S)-Dihydroorotate + H2O <=> N-Carbamoyl-L-aspartate (R01993, EC 3.5.2.3). Catalysed by dihydroorotase: allB (JL100_010200), JL100_013720, pyrC (JL100_020825), JL100_022430.
4) (S)-Dihydroorotate <=> Orotate. (S)-Dihydroorotate + Fumarate <=> Orotate + Succinate (R01867, EC 1.3.98.1). Catalysed by dihydroorotate dehydrogenase (fumarate): JL100_028115. Alternatively: (S)-Dihydroorotate + Quinone <=> Orotate + Hydroquinone (R01868, EC 1.3.5.2). Catalysed by dihydroorotate dehydrogenase: JL100_023180.
5) Orotate + 5-Phospho-alpha-D-ribose 1-diphosphate <=> Orotidine 5'-phosphate. Orotidine 5'-phosphate + Diphosphate <=> Orotate + 5-Phospho-alpha-D-ribose 1-diphosphate (R01870, EC 2.4.2.10). Catalysed by orotate phosphoribosyltransferase: JL100_020820.
6) Orotidine 5'-phosphate => UMP. Orotidine 5'-phosphate <=> UMP + CO2 (R00965, EC 4.1.1.23). Catalysed by orotidine-5'-phosphate decarboxylase: pyrF (JL100_021700).

[Pyrimidine deoxyribonucleotide biosynthesis, UDP => dTTP (module M00938, partly present)]
1) UDP => dUDP. dUDP + Thioredoxin disulfide + H2O <=> Thioredoxin + UDP (R02018, EC 1.17.4.1). Catalysed by ribonucleoside-diphosphate reductase alpha chain: JL100_006750, JL100_016690.
2) dUDP <=> dUTP. ATP + dUDP <=> ADP + dUTP (R02331, EC 2.7.4.6). Catalysed by nucleoside-diphosphate kinase: ndk.
3) dUTP => dUMP. dUTP + H2O <=> dUMP + Diphosphate (R02100, EC 3.6.1.23). Catalysed by dUTP diphosphatase: dut (JL100_029820).
4) dUMP => dTMP. 5,10-Methylenetetrahydrofolate + dUMP + NADPH + H+ <=> Tetrahydrofolate + dTMP + NADP+ (R06613, EC 2.1.1.148). Catalysed by thymidylate synthase (FAD): thyX (JL100_003865).
5) dTMP => dTDP. ATP + dTMP <=> ADP + dTDP (R02094, EC 2.7.4.9). Catalysed by dTMP kinase: tmk (JL100_012100).
6) dTDP <=> dTTP. ATP + dTDP <=> ADP + dTTP (R02093, EC 2.7.4.6). Catalysed by nucleoside-diphosphate kinase: ndk.

[Deoxyribonucleotide biosynthesis, ADP/GDP/CDP/UDP => dATP/dGTP/dCTP/dUTP (module M00053, partly present)]
1) ADP => dADP. dADP + Thioredoxin disulfide + H2O <=> Thioredoxin + ADP (R02017, EC 1.17.4.1). Catalysed by ribonucleoside-diphosphate reductase alpha chain: JL100_006750, JL100_016690.
2) dADP => dATP. ATP + dADP <=> ADP + dATP (R01137, EC 2.7.4.6). Catalysed by nucleoside-diphosphate kinase: ndk.
3) New starting compound: GDP => dGDP. dGDP + Thioredoxin disulfide + H2O <=> GDP + Thioredoxin (R02019, EC 1.17.4.1). Catalysed by ribonucleoside-diphosphate reductase alpha chain: JL100_006750, JL100_016690.
4) dGDP => dGTP. ATP + dGDP <=> ADP + dGTP (R01857, EC 2.7.4.6). Catalysed by nucleoside-diphosphate kinase: ndk.
5) New starting compound: CDP => dCDP. dCDP + Thioredoxin disulfide + H2O <=> Thioredoxin + CDP (R02024, EC 1.17.4.1). Catalysed by ribonucleoside-diphosphate reductase alpha chain: JL100_006750, JL100_016690.
6) dCDP <=> dCTP. ATP + dCDP <=> ADP + dCTP (R02326, EC 2.7.4.6). Catalysed by nucleoside-diphosphate kinase: ndk.
7) New starting compound: UDP => dUDP. Reaction R02018 (JL100_006750, JL100_016690), as in step 1 of module M00938.
8) dUDP <=> dUTP. Reaction R02331 (ndk), as in step 2 of module M00938.

[Further reactions]
3-Oxopropanoate => 3-Hydroxypropanoate. 3-Hydroxypropanoate + NADP+ <=> 3-Oxopropanoate + NADPH + H+ (R09289, EC 1.1.1.-). Catalysed by 3-hydroxy acid dehydrogenase / malonic semialdehyde reductase: JL100_012160.
Uracil => UMP. UMP + Diphosphate <=> Uracil + 5-Phospho-alpha-D-ribose 1-diphosphate (R00966, EC 2.4.2.9). Catalysed by uracil phosphoribosyltransferase: JL100_015160, upp (JL100_021285).
UMP => Uridine. UMP + H2O <=> Uridine + Orthophosphate (R00963, EC 3.1.3.5). Catalysed by 5'-nucleotidase: JL100_015235; 5'/3'-nucleotidase: surE (JL100_016860), surE (JL100_017815), JL100_030520; 5'-nucleotidase / UDP-sugar diphosphatase: JL100_023415.
Uracil <=> Pseudouridine 5'-phosphate. Uracil + D-Ribose 5-phosphate <=> Pseudouridine 5'-phosphate + H2O (R01055, EC 4.2.1.70). Catalysed by pseudouridylate synthase: JL100_019885.
dUMP => dUDP. ATP + dUMP <=> ADP + dUDP (R02098, EC 2.7.4.9). Catalysed by dTMP kinase: tmk.
dUMP => Deoxyuridine. dUMP + H2O <=> Deoxyuridine + Orthophosphate (R02102, EC 3.1.3.5, 3.1.3.89). Catalysed by 5'-nucleotidase: JL100_015235; 5'/3'-nucleotidase: surE, JL100_030520; 5'-nucleotidase: JL100_002830; 5'-nucleotidase / UDP-sugar diphosphatase: JL100_023415.
Deoxyuridine <=> Uracil. Deoxyuridine + Orthophosphate <=> Uracil + 2-Deoxy-D-ribose 1-phosphate (R02484, EC 2.4.2.4). Catalysed by thymidine phosphorylase: deoA (JL100_002220).
dTMP => Thymidine. dTMP + H2O <=> Thymidine + Orthophosphate (R01569, EC 3.1.3.5, 3.1.3.89). Catalysed by 5'-nucleotidase: JL100_015235; 5'/3'-nucleotidase: surE, JL100_030520; 5'-nucleotidase: JL100_002830; 5'-nucleotidase / UDP-sugar diphosphatase: JL100_023415.
Thymidine <=> Thymine + 2-Deoxy-D-ribose 1-phosphate. Thymidine + Orthophosphate <=> Thymine + 2-Deoxy-D-ribose 1-phosphate (R01570, EC 2.4.2.4). Catalysed by thymidine phosphorylase: deoA.
dTTP => dTMP. dTTP + H2O <=> dTMP + Diphosphate (R11323, EC 3.6.1.9, 3.6.1.-). Catalysed by nucleoside triphosphate diphosphatase: mazG (JL100_012155); nucleoside triphosphate pyrophosphatase: JL100_011190, JL100_028890.
UTP => UMP. UTP + H2O <=> UMP + Diphosphate (R00662, EC 3.6.1.9, 3.6.1.-). Catalysed by nucleoside triphosphate diphosphatase: mazG; nucleoside triphosphate pyrophosphatase: JL100_011190, JL100_028890.
CTP => CMP. CTP + H2O <=> CMP + Diphosphate (R00515, EC 3.6.1.9, 3.6.1.-). Catalysed by nucleoside triphosphate diphosphatase: mazG; nucleoside triphosphate pyrophosphatase: JL100_011190, JL100_028890.
Cytosine => Uracil. Cytosine + H2O <=> Uracil + Ammonia (R00974, EC 3.5.4.1). Catalysed by cytosine/creatinine deaminase: JL100_009240, JL100_021090.
CMP => Cytidine. CMP + H2O <=> Cytidine + Orthophosphate (R00511, EC 3.1.3.5). Catalysed by 5'-nucleotidase: JL100_015235; 5'/3'-nucleotidase: surE, JL100_030520; 5'-nucleotidase / UDP-sugar diphosphatase: JL100_023415.
CMP <=> CDP. ATP + CMP <=> ADP + CDP (R00512, EC 2.7.4.25). Catalysed by CMP/dCMP kinase: cmk (JL100_021755).
dCMP => Deoxycytidine. dCMP + H2O <=> Deoxycytidine + Orthophosphate (R01664, EC 3.1.3.5, 3.1.3.89). Catalysed by 5'-nucleotidase: JL100_015235; 5'/3'-nucleotidase: surE, JL100_030520; 5'-nucleotidase: JL100_002830; 5'-nucleotidase / UDP-sugar diphosphatase: JL100_023415.
dCMP <=> dCDP. ATP + dCMP <=> ADP + dCDP (R01665, EC 2.7.4.25). Catalysed by CMP/dCMP kinase: cmk.
2'-Deoxy-5-hydroxymethylcytidine-5'-diphosphate => 2'-Deoxy-5-hydroxymethylcytidine-5'-triphosphate. 2'-Deoxy-5-hydroxymethylcytidine-5'-diphosphate + ATP <=> 2'-Deoxy-5-hydroxymethylcytidine-5'-triphosphate + ADP (R00139, EC 2.7.4.6). Catalysed by nucleoside-diphosphate kinase: ndk.
Deoxycytidine => Deoxyuridine. Deoxycytidine + H2O <=> Deoxyuridine + Ammonia (R02485, EC 3.5.4.5). Catalysed by cytidine deaminase: cdd (JL100_002235).
dCTP => dUTP. dCTP + H2O <=> dUTP + Ammonia (R02325, EC 3.5.4.13). Catalysed by dCTP deaminase: dcd (JL100_018760).
Cytidine => Uridine. Cytidine + H2O <=> Uridine + Ammonia (R01878, EC 3.5.4.5). Catalysed by cytidine deaminase: cdd.
5-Methylcytosine => Thymine. 5-Methylcytosine + H2O <=> Thymine + Ammonia (R01411, EC 3.5.4.1). Catalysed by cytosine/creatinine deaminase: JL100_009240, JL100_021090.
2',3'-Cyclic UMP => 3'-UMP. 2',3'-Cyclic UMP + H2O <=> 3'-UMP (R03538, EC 3.1.4.16). Catalysed by 2',3'-cyclic-nucleotide 2'-phosphodiesterase / 3'-nucleotidase: JL100_020040; 2',3'-cyclic-nucleotide 2'-phosphodiesterase: JL100_010745.
3'-UMP => Uridine. 3'-UMP + H2O <=> Uridine + Orthophosphate (R01877, EC 3.1.3.6). Catalysed by 2',3'-cyclic-nucleotide 2'-phosphodiesterase / 3'-nucleotidase: JL100_020040; 5'/3'-nucleotidase: surE, JL100_030520.
2',3'-Cyclic CMP => 3'-CMP. 2',3'-Cyclic CMP + H2O <=> 3'-CMP (R03929, EC 3.1.4.16). Catalysed by 2',3'-cyclic-nucleotide 2'-phosphodiesterase / 3'-nucleotidase: JL100_020040; 2',3'-cyclic-nucleotide 2'-phosphodiesterase: JL100_010745.
3'-CMP => Cytidine. 3'-CMP + H2O <=> Cytidine + Orthophosphate (R02370, EC 3.1.3.6). Catalysed by 2',3'-cyclic-nucleotide 2'-phosphodiesterase / 3'-nucleotidase: JL100_020040; 5'/3'-nucleotidase: surE, JL100_030520.

[Compounds on the reference map, across all species]
UDP; DNA; RNA; CMP; CTP; L-Glutamine; UTP; Urea; beta-Alanine; UMP; Uracil; CDP; 5-Phospho-alpha-D-ribose 1-diphosphate; Carbamoyl phosphate; Thymine; Thymidine; 3-Oxopropanoate; dCMP; Orotate; Uridine; (S)-Dihydroorotate; dTDP; dTMP; dUMP; Cytosine; Malonate; 5,6-Dihydrouracil; N-Carbamoyl-L-aspartate; dCTP; dTTP; dUTP; Cytidine; Deoxyuridine; 2-Deoxy-D-ribose 1-phosphate; dCDP; Barbiturate; Deoxycytidine; 3',5'-Cyclic CMP; 3-Hydroxypropanoate; Orotidine 5'-phosphate; Pseudouridine 5'-phosphate; (R)-3-Amino-2-methylpropanoate; dUDP; 3'-UMP; Carbamate; Pseudouridine; Methylmalonate; 2',3'-Cyclic CMP; 2',3'-Cyclic UMP; 5-Methylcytosine; 3-Ureidopropionate; 5-Hydroxymethyldeoxycytidylate; 5-Methylbarbiturate; 3'-CMP; P1,P4-Bis(5'-uridyl) tetraphosphate; 2'-Deoxy-5-hydroxymethylcytidine-5'-diphosphate; 2'-Deoxy-5-hydroxymethylcytidine-5'-triphosphate; 3-Oxo-3-ureidopropanoate; (Z)-3-Ureidoacrylate peracid; (Z)-3-Peroxyaminoacrylate; Aminoacrylate; Ureidoacrylate; 3-Oxo-3-ureidoisobutyrate; (R)-5,6-Dihydrothymine; (R)-3-Ureidoisobutyrate; 3',5'-Cyclic UMP

[Modules complete in this genome]
Pyrimidine degradation, uracil => beta-alanine, thymine => 3-aminoisobutanoate (M00046)
Pyrimidine ribonucleotide biosynthesis, UMP => UDP/UTP,CDP/CTP (M00052)

[Related pathways]
Pentose phosphate pathway; Arginine biosynthesis; Alanine, aspartate and glutamate metabolism; Valine, leucine and isoleucine degradation; beta-Alanine metabolism
